Biotin-Carboxyl Carrier Protein Assembly (SMP0361036)

Organism: Bacteroides clarus YIT 12056
Category: Metabolite Pathway / Metabolic
Propagated by homology from SMP0002079

Description:
The assembly of a biotin-carboxyl carrier protein starts with a biotin carboxyl carrier protein monomer interacting with an ATP, and a biotin through a biotin -acetyl-coa-carboxylase ligase resulting in the release of a hydrogen ion, an AMP, a diphosphate and a biotynylated BCCP monomer. The latter compound reacts spontaneously to create a biotinylated BCCP dimer. This compound in turn reacts with a hydrogen carbonate and an ATP driven biotin carboxylase resulting in the release of ADP, a hydrogen Ion , a phosphate and a carboxylated biotinylated BCCP dimer. This complex can be degraded by reacting with water, an acetyl0CoA, and an ATP driven acetyl-CoA carboxyltransferase resulting in the release of a hydrogen ion, a phosphate, an ADP, a malonyl-CoA and a biotynylated BCCP dimer

Proteins:
Biotin carboxylase; Biotin carboxyl carrier protein of acetyl-CoA carboxylase

Genes in the diagram:
HMPREF9445_02865, HMPREF9445_00655, HMPREF9445_01293, HMPREF9445_00653, HMPREF9445_01291

Compounds and other labels in the diagram:
a biotinylated [BCCP dimer]; Acetyl-CoA; Adenosine diphosphate; Adenosine monophosphate; Adenosine triphosphate; Biotin; Biotin-Carboxyl Carrying Protein; Biotinylated [BCCP monomer]; carboxylated-biotinylated [BCCP dimer]; Hydrogen carbonate; Hydrogen Ion; Malonyl-CoA; Phosphate; Protein; Pyrophosphate; Water

Reactions among these elements:
1. Adenosine triphosphate + Biotin + Biotin-Carboxyl Carrying Protein => Hydrogen Ion + Adenosine monophosphate + Pyrophosphate + Biotinylated [BCCP monomer]; enzyme: biotin-[acetyl-CoA carboxylase] synthetase
2. Biotinylated [BCCP monomer] => a biotinylated [BCCP dimer]